CRISPR-Cas system in Kocuria rhizophila DC2201

Genome GCF_000010285.1 (Actinomycetota); 1 of 46 orthologous groups present.

- Csa3, CRISPR-associated protein Csa3, CARF domain (COG3415): KRH_RS03530 (WP_012397797.1, 336 aa), KRH_RS03570 (WP_012397806.1, 336 aa), KRH_RS06435 (WP_012398383.1, 335 aa)
Not found in this genome: Cas3 (COG1203), Csm5 (COG1332), Cmr4 (COG1336), Csm3 (COG1337), Cas2 (COG1343), Cas10 (COG1353), Cmr1 (COG1367), Csm2 (COG1421), Cas4 (COG1468), Csx1 (COG1517), Cas1 (COG1518), Csm4 (COG1567), Cas6 (COG1583), Cmr6 (COG1604), Cas5 (COG1688), Cmr3 (COG1769), Cas7 (COG1857), Cas3 (COG2254), Cmr5 (COG3337), Cas9 (COG3513), Cas7 (COG3649), Csm6 (COG4006), Cas4 (COG4343), Cas6a (COG5551), Cas10d (COG5930), Cas12a (COG5931), Cas3f (COG5932), Cas5f (COG5933), Cas6e (COG5934), Cas6f (COG5935), Cas7f (COG5936), Cas8a4 (COG5937), Cas8b1 (COG5938), Cas8b2 (COG5939), Cas8b3 (COG5940), Cas8c (COG5941), Cas8e (COG5942), Cas8f (COG5943), Cas8g1 (COG5944), Csb1gr7 (COG5945), Csb5gr5 (COG5946), Csc1gr5 (COG5947), Csc2gr7 (COG5948), Cse2gr11 (COG5949), Csx10gr5 (COG5950)
